ABC transporters - Selenomonas sp. oral taxon 920
KEGG pathway selt02010
Organism: Selenomonas sp. oral taxon 920 (Prokaryotes > Bacteria > other Bacillota > Selenomonas)
Genes are placed on KEGG's reference pathway by orthology. The organism may not use every step.
Class: Environmental Information Processing > Membrane transport

[Interactions and regulation (reference wiring, genes placed by orthology)]
* Key: -> activation, -| inhibition, => induced expression, =| repressed expression, --- binding, -+- dissociation, ..> indirect effect, -/- lost interaction, ... state change.
* L-Glutamine is linked to the complex of glnQ + BCS37_03975 [glnP] + BCS37_04040 [glnH] (relation type not given)
* Fe3+ is linked to the complex of BCS37_07715 [afuC] + BCS37_07710 [afuB] + BCS37_05100 [afuA]/BCS37_07705 [afuA] (relation type not given)
* Molybdate is linked to the complex of BCS37_01600 [modC] + BCS37_01605 [modB] + BCS37_01610 [modA] (relation type not given)
* L-Cystine is linked to the complex of BCS37_01710 [tcyN] + BCS37_01705 [tcyM] + BCS37_01700 [tcyL] + BCS37_01695 [tcyK] (relation type not given)
* Lipopolysaccharide is linked to the complex of BCS37_09205 [lptB] + BCS37_09480 [lptG] (relation type not given)
* Heme is linked to the complex of BCS37_07475 [ccmA] + BCS37_07470 [ccmB] + BCS37_07465 [ccmC] (relation type not given)
* Betaine/Choline/L-Proline is linked to BCS37_08150 [opuC] (relation type not given)
* L-Valine/L-Leucine/L-Isoleucine is linked to the complex of BCS37_09810 [livF] + livG + BCS37_09800 [livM] + BCS37_09795 [livH] + BCS37_09790 [livK] (relation type not given)
* D-Methionine is linked to the complex of BCS37_01425 [metN] + BCS37_01420 [metI] + BCS37_01415 [metQ] (relation type not given)
* Nickel(2+) is linked to the complex of BCS37_02675 [nikE] + BCS37_02670 [nikC] + BCS37_02665 [nikB] (relation type not given)
* Phospholipid is linked to the complex of BCS37_01805 [mlaF] + BCS37_01800 [mlaE] + BCS37_01810 [mlaD] (relation type not given)
* Zinc cation is linked to the complex of BCS37_08010 [znuC] + BCS37_08005 [znuB] + BCS37_05565 [znuA] (relation type not given)
* Zinc cation/Manganese/Fe2+ is linked to the complex of BCS37_02750 [troB] + BCS37_02740 [troD] + BCS37_02745 [troC] + BCS37_02755 [troA] (relation type not given)
* Biotin is linked to BCS37_01375 [bioY]/BCS37_10250 [bioY] (relation type not given)
* Biotin is linked to the complex of BCS37_03590 [ecfT] + BCS37_05965 [ecfA1] + BCS37_01375 [bioY]/BCS37_10250 [bioY] + BCS37_05960 [ecfA2] (relation type not given)
* myo-Inositol is linked to BCS37_08335 [inositol transport system substrate-binding protein] (relation type not given)

[Genes]
* BCS37_01610: molybdate ABC transporter substrate-binding protein [K02020]
* BCS37_01605: molybdenum ABC transporter permease subunit [K02018]
* BCS37_01600: ABC transporter [K02017; EC 7.3.2.5]
* BCS37_05100: iron ABC transporter substrate-binding protein [K02012]
* BCS37_07705: ABC transporter substrate-binding protein [K02012]
* BCS37_07710: iron ABC transporter permease [K02011]
* BCS37_07715: peptide ABC transporter substrate-binding protein [K02010; EC 7.2.2.7]
* BCS37_08150: glycine/betaine ABC transporter substrate-binding protein [K05845]
* BCS37_01810: mammalian cell entry protein [K02067]
* BCS37_01800: hypothetical protein [K02066]
* BCS37_01805: ABC transporter ATP-binding protein [K02065]
* BCS37_08335: sugar ABC transporter substrate-binding protein [K17213]
* BCS37_04040: glutamine ABC transporter substrate-binding protein [K10036]
* BCS37_03975: nickel transporter [K10037]
* glnQ (BCS37_03980): glutamine ABC transporter ATP-binding protein [K10038; EC 7.4.2.1]
* BCS37_01695: amino acid ABC transporter substrate-binding protein [K16957]
* BCS37_01700: amino acid ABC transporter permease [K16958]
* BCS37_01705: amino acid ABC transporter permease [K16959]
* BCS37_01710: amino acid ABC transporter ATP-binding protein [K16960; EC 7.4.2.1]
* BCS37_09790: ethanolamine utilization protein EutJ [K01999]
* BCS37_09795: ABC transporter permease [K01997]
* BCS37_09800: ABC transporter [K01998]
* livG (BCS37_09805): high-affinity branched-chain amino acid ABC transporter ATP-binding protein LivG [K01995]
* BCS37_09810: ABC transporter ATP-binding protein [K01996]
* BCS37_01415: methionine ABC transporter substrate-binding protein [K02073]
* BCS37_01420: methionine ABC transporter permease [K02072]
* BCS37_01425: methionine ABC transporter ATP-binding protein [K02071]
* BCS37_02665: nickel ABC transporter permease subunit NikB [K15585]
* BCS37_02670: nickel ABC transporter permease subunit NikC [K15586]
* BCS37_02675: hypothetical protein [K10824; EC 7.2.2.11]
* BCS37_05565: metal ABC transporter substrate-binding protein [K09815]
* BCS37_08005: ABC transporter [K09816]
* BCS37_08010: ABC transporter ATP-binding protein [K09817; EC 7.2.2.20]
* BCS37_02755: metal transporter [K11707]
* BCS37_02745: zinc ABC transporter permease [K11708]
* BCS37_02740: metal ABC transporter [K11709]
* BCS37_02750: peptide transporter [K11710; EC 7.2.2.5]
* BCS37_01375: biotin biosynthesis protein BioY [K03523]
* BCS37_10250: BioY family transporter [K03523]
* BCS37_03590: transporter [K16785]
* BCS37_05965: energy-coupling factor transporter ATPase [K16786; EC 7.-.-.-]
* BCS37_05960: energy-coupling factor transporter ATPase [K16787; EC 7.-.-.-]
* BCS37_07465: cytochrome C biogenesis protein [K02195]
* BCS37_07470: cytochrome C biogenesis protein [K02194]
* BCS37_07475: ABC transporter [K02193; EC 7.6.2.5]
* BCS37_09480: LPS export ABC transporter permease LptG [K11720]
* BCS37_09205: LPS export ABC transporter ATP-binding protein [K06861; EC 7.5.2.5]
* BCS37_03515: cell division protein FtsX [K09811]
* BCS37_03510: cell division ATP-binding protein FtsE [K09812]
* BCS37_09250: lipid A export permease/ATP-binding protein MsbA [K11085; EC 7.5.2.6]
* BCS37_08180: ABC transporter permease [K16012]
* BCS37_08175: thiol reductant ABC exporter subunit CydD [K16013]
* BCS37_06905: ABC transporter ATP-binding protein [K02471]
